Organism: Sorghum bicolor

Inferred computationally, by protein orthology, from the curated rice pathway; names of forms and residue numbers follow that pathway's proteins.

Steps, following the curated links (steps without a link are placed after those that make their inputs):

(1) G3P from DHAP
Equation: DHAP + H+ + NAD(P)H => G3P + NAD(P)+
Location: cytosol
Where:
  DHAP = glycerone phosphate(2-)
  G3P = sn-glycerol 3-phosphate(2-)

(2) Synthesis of 1-acyl-sn-glycerol-3-phosphate
Equation: G3P + acyl-CoA => 1-acyl LPA + CoA-SH
Location: cytosol
Enzyme or catalyst: LOC8081534 [endoplasmic reticulum membrane], glycerol-3-phosphate O-acyltransferase activity (EC 2.3.1.15)
Where:
  1-acyl LPA = 1-acyl-sn-glycerol 3-phosphate
  CoA-SH = coenzyme A(4-)

(3) Synthesis of phosphatidic acid
Equation: 1-acyl LPA + acyl-CoA => PA + CoA-SH
Location: cytosol
Enzyme or catalyst: LOC8068336 [endoplasmic reticulum membrane], 1-acylglycerol-3-phosphate O-acyltransferase activity (EC 2.3.1.51)
Where:
  PA = phosphatidate(2-)
Leads to: step 4

(4) CDP-DAG synthesis
Equation: CTP [cytosol] + PA [cytosol] => CDP-DAG [endoplasmic reticulum membrane] + PPi [cytosol]
Enzyme or catalyst: Phosphatidate cytidylyltransferase [endoplasmic reticulum membrane], phosphatidate cytidylyltransferase activity (EC 2.7.7.41)
Where:
  CDP-DAG = CDP-diacylglycerol(2-)
  Phosphatidate cytidylyltransferase = any of Homologues of phosphatidate cytidylyltransferase, LOC8065475
  Homologues of phosphatidate cytidylyltransferase = any of LOC8079222, LOC110433280
Leads to: step 5
Leads on, in another pathway, to: CDP-diacylglycerol+glycerol-3-phosphate-->phosphatidylglycerol phosphate+CMP

(5) Synthesis of phosphatidylserine
Equation: L-Ser [cytosol] + CDP-DAG [endoplasmic reticulum membrane] => CMP [cytosol] + PS [endoplasmic reticulum membrane]
Enzyme or catalyst: CDP-DAG-serine O-phosphatidyltransferase [endoplasmic reticulum membrane], CDP-diacylglycerol-serine O-phosphatidyltransferase activity (EC 2.7.8.8)
Where:
  L-Ser = L-serine zwitterion
  CMP = cytidine 5'-monophosphate(2-)
  PS = 3-sn-phosphatidyl-L-serine
  CDP-DAG-serine O-phosphatidyltransferase = any of LOC8074565, LOC8079060

(6) Decarboxylation of phosphatidylserine
Equation: PS [mitochondrial inner membrane] => PE [mitochondrial inner membrane] + CO2 [mitochondrial matrix]
Enzyme or catalyst: LOC8077390 [mitochondrial inner membrane], phosphatidylserine decarboxylase activity (EC 4.1.1.65)
Where:
  PE = phosphatidylethanolamine zwitterion

(7) Synthesis of 1-acyl-sn-glycerol-3-phosphate
Equation: acyl-CoA [chloroplast stroma] + G3P [chloroplast stroma] => 1-acyl-sn-glycerol-3-phosphate [chloroplast envelope] + CoA-SH [chloroplast stroma]
Enzyme or catalyst: LOC8055129 [chloroplast stroma], glycerol-3-phosphate O-acyltransferase activity (EC 2.3.1.15)

(8) Synthesis of phosphatidic acid
Equation: 1-acyl-sn-glycerol-3-phosphate [chloroplast envelope] + acyl-CoA [chloroplast stroma] => PA [chloroplast envelope] + CoA-SH [chloroplast stroma]
Enzyme or catalyst: 1-acylglycerol-3-phosphate O-acyltransferase [chloroplast envelope], 1-acylglycerol-3-phosphate O-acyltransferase activity (EC 2.3.1.51)
Where:
  1-acylglycerol-3-phosphate O-acyltransferase = any of LOC110431696, LOC8080075, LOC8082357

(9) DHAP from G3P
Equation: G3P + NAD(P)+ => DHAP + H+ + NAD(P)H
Location: cytosol
Enzyme or catalyst: Glycerol-3-phosphate dehydrogenase, glycerol-3-phosphate dehydrogenase [NAD(P)+] activity (EC 1.1.1.94)
Where:
  Glycerol-3-phosphate dehydrogenase = any of LOC8078055, LOC8082400, LOC8077048, LOC8062295

Members (16): LOC110431696, LOC110433280, LOC8055129, LOC8062295, LOC8065475, LOC8068336, LOC8074565, LOC8077048, LOC8077390, LOC8078055, LOC8079060, LOC8079222, LOC8080075, LOC8081534, LOC8082357, LOC8082400

These steps make up the pathway: Phospholipid biosynthesis I
Plant Reactome R-SBI-1119402; GO: phospholipid biosynthetic process (GO:0008654)

Parent pathway: Fatty acid and lipid metabolism